AGORA2 Loktanella vestfoldensis SMR4r: Exchange/demand reaction
Organism: Loktanella vestfoldensis SMR4r
96 reactions and 106 genes.
Reactions are grouped by the subsystem they have in other AGORA2 strains.

- ATP + H2O -> ADP + H+ + phosphate in the cytoplasm. Demand for ATP, Cytosolic, no gene assigned.
- -> DNA replication in the cytoplasm. DNA replication, encoded by LOKVESSMR4R_RS08185 and LOKVESSMR4R_RS09620 and LOKVESSMR4R_RS16445 and unknown gene and (LOKVESSMR4R_RS02165 or LOKVESSMR4R_RS02950) and LOKVESSMR4R_RS03390 and unknown genes and LOKVESSMR4R_RS01600 and LOKVESSMR4R_RS16465 and unknown gene and LOKVESSMR4R_RS07265 and LOKVESSMR4R_RS07295 and LOKVESSMR4R_RS10315 and LOKVESSMR4R_RS04845 and unknown gene and LOKVESSMR4R_RS16460 and (LOKVESSMR4R_RS08180 or LOKVESSMR4R_RS19715) and LOKVESSMR4R_RS02260 and LOKVESSMR4R_RS13275 and LOKVESSMR4R_RS01060 and LOKVESSMR4R_RS10500 and LOKVESSMR4R_RS06915.
- -> Protein biosynthesis in the cytoplasm. Protein biosynthesis, encoded by LOKVESSMR4R_RS01170 and LOKVESSMR4R_RS02390 and LOKVESSMR4R_RS01445 and LOKVESSMR4R_RS01185 and LOKVESSMR4R_RS01440 and LOKVESSMR4R_RS18700 and LOKVESSMR4R_RS01195 and LOKVESSMR4R_RS07105 and LOKVESSMR4R_RS01110 and LOKVESSMR4R_RS01550 and LOKVESSMR4R_RS01225 and unknown gene and LOKVESSMR4R_RS01230 and LOKVESSMR4R_RS08555 and LOKVESSMR4R_RS01140 and LOKVESSMR4R_RS01265 and LOKVESSMR4R_RS05080 and LOKVESSMR4R_RS08550 and LOKVESSMR4R_RS10720 and LOKVESSMR4R_RS01435 and LOKVESSMR4R_RS06270 and LOKVESSMR4R_RS01255 and LOKVESSMR4R_RS01100 and LOKVESSMR4R_RS13515 and LOKVESSMR4R_RS03280 and LOKVESSMR4R_RS13520 and LOKVESSMR4R_RS01270 and LOKVESSMR4R_RS08200 and LOKVESSMR4R_RS07200 and LOKVESSMR4R_RS01115 and LOKVESSMR4R_RS13160 and LOKVESSMR4R_RS01245 and (LOKVESSMR4R_RS00880 or LOKVESSMR4R_RS04230) and LOKVESSMR4R_RS01240 and unknown gene and LOKVESSMR4R_RS18750 and LOKVESSMR4R_RS01190 and LOKVESSMR4R_RS06150 and LOKVESSMR4R_RS08145 and LOKVESSMR4R_RS07195 and LOKVESSMR4R_RS07110 and LOKVESSMR4R_RS01145 and LOKVESSMR4R_RS01200 and LOKVESSMR4R_RS05030 and LOKVESSMR4R_RS01235 and LOKVESSMR4R_RS06285 and LOKVESSMR4R_RS15200 and LOKVESSMR4R_RS01205 and LOKVESSMR4R_RS01250 and LOKVESSMR4R_RS01260 and LOKVESSMR4R_RS10905 and LOKVESSMR4R_RS01220 and LOKVESSMR4R_RS08560 and LOKVESSMR4R_RS02285 and LOKVESSMR4R_RS15220 and LOKVESSMR4R_RS13500 and LOKVESSMR4R_RS01690 and LOKVESSMR4R_RS01165 and LOKVESSMR4R_RS10750 and unknown gene and LOKVESSMR4R_RS06485 and LOKVESSMR4R_RS15205 and LOKVESSMR4R_RS15190 and LOKVESSMR4R_RS11725 and LOKVESSMR4R_RS08710 and LOKVESSMR4R_RS07435 and LOKVESSMR4R_RS05090 and LOKVESSMR4R_RS16310 and LOKVESSMR4R_RS13770 and LOKVESSMR4R_RS01175 and LOKVESSMR4R_RS02215 and LOKVESSMR4R_RS02235 and LOKVESSMR4R_RS02960 and LOKVESSMR4R_RS16470 and LOKVESSMR4R_RS04410 and LOKVESSMR4R_RS01180 and (LOKVESSMR4R_RS12130 or LOKVESSMR4R_RS12165 or LOKVESSMR4R_RS10745).
- -> RNA transcription in the cytoplasm. RNA transcription, encoded by unknown gene and LOKVESSMR4R_RS15195 and unknown gene and LOKVESSMR4R_RS13510 and LOKVESSMR4R_RS00955 and LOKVESSMR4R_RS01125 and LOKVESSMR4R_RS11720 and unknown gene and LOKVESSMR4R_RS17665 and LOKVESSMR4R_RS01120 and LOKVESSMR4R_RS10310 and unknown gene and LOKVESSMR4R_RS17555.
Boundary reactions, cytoplasm, leaves the system: 4-Hydroxy-benzyl alcohol; 5-deoxyribose; Biotin.
Boundary reactions, extracellular, both ways: meso-2,6-Diaminoheptanedioate; Acetate; D-alanine; L-alanine; L-alanyl-L-aspartate; L-alanyl-L-glutamine; L-alanyl-L-glutamate; L-alanylglycine; L-alanyl-L-histidine; L-alanyl-L-leucine; L-alanyl-L-threonine; D-Arabinose; L-arabinose; L-asparagine; L-aspartate; (R)-3-hydroxybutyrate; Biotin; benzoate; Benzamide; calcium(2+); Cadmium; L-cysteinylglycine; Choline; Citrate; Chloride; Carbon dioxide; Co2+; Cu2+; laurate; 2-deoxy-D-ribose; Fe2+; Fe3+; Folate; Fumarate; D-glucose; L-glutamate; Glycyl-L-asparagine; Glycyl-L-aspartate; glycine betaine; Glycerol 3-phosphate; Gly-Cys; Glycyl-L-glutamine; Glycyl-L-glutamate; Glycylleucine; Glycyl-L-methionine; Glycylphenylalanine; Glycylproline; Glycyl-L-tyrosine; proton; Water; Hg2+; L-histidine; L-isoleucine; potassium; L-leucine; L-lysine; Maltose; Maltohexaose; maltotriose; L-methionyl-L-alanine; magnesium; Mn2+; Menaquinone 7; Sodium; Ammonium; O2; octadecanoate (n-C18:0); oxalate(2-); Lead; L-phenylalanine; Protoheme; hydrogenphosphate; L-proline; Putrescine; D-ribose; L-serine; sulfate; Spermidine; Succinate; Taurine; Thiamin; Thymidine; tetradecanoate (n-C14:0); L-tyrosine; L-valine; aldehydo-D-xylose; Zinc.
Boundary reactions, cytoplasm, both ways: Produced biomass; Peptidoglycan polymer (n-1 subunits).